Clusters of the STRING functional association network
Organism: Aegilops tauschii
Each line gives the genes, then the name.

A0A452XPV0 (Uncharacterized protein); A0A453GU52 (Uncharacterized protein); A0A453HDY0 (Remorin_C domain-containing protein); A0A453IU09 (Uncharacterized protein); A0A453R9K1 (Uncharacterized protein) -> SET and RING finger associated domain. Domain of unknown function in SET domain containing proteins and in Deinococcus radiodurans DRA1533., and Remorin, C-terminal
A0A452Y9V9 (S4 RNA-binding domain-containing protein); A0A453DLC4 (Uncharacterized protein); A0A453H6P4 (Uncharacterized protein); A0A453I7T6 (Uncharacterized protein); A0A453LID7 (Uncharacterized protein); A0A453QYZ1 (Uncharacterized protein) -> Mixed, incl. 30S ribosomal protein S17, and Ribosomal protein S4, bacterial-type
A0A452XDM5 (Uncharacterized protein); A0A453DEU8 (Uncharacterized protein); A0A453JFA3 (Maturase K); A0A453P3R5 (Uncharacterized protein); A0A453SV54 (SET domain-containing protein) -> Mixed, incl. MatK/TrnK amino terminal region, and Histone-lysine N-methyltransferase SUVR4/SUVR1/SUVR2
A0A452XP81 (Uncharacterized protein); A0A452XRI4 (Uncharacterized protein); A0A452XVQ9 (Uncharacterized protein); A0A452Y4K8 (Uncharacterized protein); A0A452YC53 (Uncharacterized protein); A0A452Z1E3 (Uncharacterized protein); A0A452ZG94 (AAI domain-containing protein); A0A452ZSL1 (Helicase ATP-binding domain-containing protein); A0A453A4F1 (Uncharacterized protein); A0A453AA82 (Uncharacterized protein); A0A453AH08 (YL1_C domain-containing protein); A0A453AHL5 (Uncharacterized protein); A0A453AKB8 (Uncharacterized protein); A0A453AXT7 (Uncharacterized protein); A0A453AZ62 (Uncharacterized protein); A0A453B675 (Uncharacterized protein); A0A453B7J3 (RuvB-like helicase); A0A453C0Z1 (Uncharacterized protein); A0A453D7Y7 (Uncharacterized protein); A0A453DVY2 (Uncharacterized protein); A0A453DXS7 (Uncharacterized protein); A0A453EJ22 (Uncharacterized protein); A0A453EJR3 (Uncharacterized protein); A0A453F227 (Uncharacterized protein); A0A453FPD6 (Uncharacterized protein); A0A453FZ76 (C2H2-type domain-containing protein); A0A453GPK9 (HMG box domain-containing protein); A0A453GV35 (Uncharacterized protein); A0A453GVK0 (Uncharacterized protein); A0A453H6C0 (RuvB-like helicase); A0A453HRT3 (Uncharacterized protein); A0A453HZP1 (Uncharacterized protein); A0A453IUT5 (Uncharacterized protein); A0A453K9J3 (Uncharacterized protein); A0A453KA73 (Uncharacterized protein); A0A453L407 (Uncharacterized protein); A0A453LHQ0 (Uncharacterized protein); A0A453LL43 (Uncharacterized protein); A0A453LL54 (C2H2-type domain-containing protein); A0A453LN31 (Uncharacterized protein); A0A453M128 (Uncharacterized protein); A0A453M480 (FHA domain-containing protein); A0A453M7V8 (PAPA-1 domain-containing protein); A0A453P6W0 (Uncharacterized protein); A0A453P957 (HMG box domain-containing protein); A0A453PNA6 (Uncharacterized protein); A0A453QT61 (Uncharacterized protein); A0A453RWU4 (Hydrolase_4 domain-containing protein); A0A453S559 (HMG box domain-containing protein); A0A453SJ56 (Uncharacterized protein); A0A453SKH7 (Uncharacterized protein); A0A453SLC5 (Auxin response factor); A0A453TCR6 (Helicase C-terminal domain-containing protein) -> Mixed, incl. SNF2, N-terminal, and DNA Damage Recognition in GG-NER
A0A452XP81 (Uncharacterized protein); A0A452XRI4 (Uncharacterized protein); A0A452XVQ9 (Uncharacterized protein); A0A452YC53 (Uncharacterized protein); A0A452Z1E3 (Uncharacterized protein); A0A452ZG94 (AAI domain-containing protein); A0A452ZSL1 (Helicase ATP-binding domain-containing protein); A0A453A4F1 (Uncharacterized protein); A0A453AA82 (Uncharacterized protein); A0A453AH08 (YL1_C domain-containing protein); A0A453AHL5 (Uncharacterized protein); A0A453AKB8 (Uncharacterized protein); A0A453AXT7 (Uncharacterized protein); A0A453AZ62 (Uncharacterized protein); A0A453B675 (Uncharacterized protein); A0A453B7J3 (RuvB-like helicase); A0A453C0Z1 (Uncharacterized protein); A0A453D7Y7 (Uncharacterized protein); A0A453DXS7 (Uncharacterized protein); A0A453EJ22 (Uncharacterized protein); A0A453EJR3 (Uncharacterized protein); A0A453F227 (Uncharacterized protein); A0A453FPD6 (Uncharacterized protein); A0A453GPK9 (HMG box domain-containing protein); A0A453GV35 (Uncharacterized protein); A0A453H6C0 (RuvB-like helicase); A0A453HZP1 (Uncharacterized protein); A0A453IUT5 (Uncharacterized protein); A0A453LHQ0 (Uncharacterized protein); A0A453LL43 (Uncharacterized protein); A0A453M128 (Uncharacterized protein); A0A453M480 (FHA domain-containing protein); A0A453M7V8 (PAPA-1 domain-containing protein); A0A453P6W0 (Uncharacterized protein); A0A453P957 (HMG box domain-containing protein); A0A453PNA6 (Uncharacterized protein); A0A453RWU4 (Hydrolase_4 domain-containing protein); A0A453S559 (HMG box domain-containing protein); A0A453SJ56 (Uncharacterized protein); A0A453SLC5 (Auxin response factor) -> Mixed, incl. SNF2, N-terminal, and DNA Damage Recognition in GG-NER
A0A452XRI4 (Uncharacterized protein); A0A452XVQ9 (Uncharacterized protein); A0A452YC53 (Uncharacterized protein); A0A452ZG94 (AAI domain-containing protein); A0A452ZSL1 (Helicase ATP-binding domain-containing protein); A0A453A4F1 (Uncharacterized protein); A0A453AA82 (Uncharacterized protein); A0A453AH08 (YL1_C domain-containing protein); A0A453AHL5 (Uncharacterized protein); A0A453AXT7 (Uncharacterized protein); A0A453AZ62 (Uncharacterized protein); A0A453B675 (Uncharacterized protein); A0A453B7J3 (RuvB-like helicase); A0A453C0Z1 (Uncharacterized protein); A0A453D7Y7 (Uncharacterized protein); A0A453DXS7 (Uncharacterized protein); A0A453F227 (Uncharacterized protein); A0A453FPD6 (Uncharacterized protein); A0A453GPK9 (HMG box domain-containing protein); A0A453GV35 (Uncharacterized protein); A0A453H6C0 (RuvB-like helicase); A0A453HZP1 (Uncharacterized protein); A0A453LL43 (Uncharacterized protein); A0A453M128 (Uncharacterized protein); A0A453M480 (FHA domain-containing protein); A0A453M7V8 (PAPA-1 domain-containing protein); A0A453P6W0 (Uncharacterized protein); A0A453P957 (HMG box domain-containing protein); A0A453PNA6 (Uncharacterized protein); A0A453RWU4 (Hydrolase_4 domain-containing protein); A0A453S559 (HMG box domain-containing protein); A0A453SLC5 (Auxin response factor) -> Mixed, incl. DNA Damage Recognition in GG-NER, and SNF2, N-terminal
A0A452XRI4 (Uncharacterized protein); A0A452ZG94 (AAI domain-containing protein); A0A453A4F1 (Uncharacterized protein); A0A453AA82 (Uncharacterized protein); A0A453AH08 (YL1_C domain-containing protein); A0A453AHL5 (Uncharacterized protein); A0A453B7J3 (RuvB-like helicase); A0A453DXS7 (Uncharacterized protein); A0A453GPK9 (HMG box domain-containing protein); A0A453GV35 (Uncharacterized protein); A0A453H6C0 (RuvB-like helicase); A0A453HZP1 (Uncharacterized protein); A0A453LL43 (Uncharacterized protein); A0A453M480 (FHA domain-containing protein); A0A453M7V8 (PAPA-1 domain-containing protein); A0A453P957 (HMG box domain-containing protein); A0A453RWU4 (Hydrolase_4 domain-containing protein); A0A453S559 (HMG box domain-containing protein); A0A453SLC5 (Auxin response factor) -> Mixed, incl. Ino80 complex, and High mobility group
A0A453AA82 (Uncharacterized protein); A0A453AH08 (YL1_C domain-containing protein); A0A453B7J3 (RuvB-like helicase); A0A453DXS7 (Uncharacterized protein); A0A453GPK9 (HMG box domain-containing protein); A0A453GV35 (Uncharacterized protein); A0A453H6C0 (RuvB-like helicase); A0A453HZP1 (Uncharacterized protein); A0A453LL43 (Uncharacterized protein); A0A453RWU4 (Hydrolase_4 domain-containing protein); A0A453S559 (HMG box domain-containing protein); A0A453SLC5 (Auxin response factor) -> Mixed, incl. Ino80 complex, and High mobility group
A0A453AA82 (Uncharacterized protein); A0A453AH08 (YL1_C domain-containing protein); A0A453B7J3 (RuvB-like helicase); A0A453DXS7 (Uncharacterized protein); A0A453H6C0 (RuvB-like helicase); A0A453HZP1 (Uncharacterized protein); A0A453LL43 (Uncharacterized protein) -> Mixed, incl. RuvB-like, and Vps72/YL1, C-terminal
A0A452XRI4 (Uncharacterized protein); A0A452ZG94 (AAI domain-containing protein); A0A453AHL5 (Uncharacterized protein); A0A453M480 (FHA domain-containing protein); A0A453P957 (HMG box domain-containing protein) -> Mixed, incl. Carbohydrate storage, and Positive regulation of chromosome organization
A0A452YC53 (Uncharacterized protein); A0A452ZSL1 (Helicase ATP-binding domain-containing protein); A0A453AZ62 (Uncharacterized protein); A0A453B675 (Uncharacterized protein); A0A453C0Z1 (Uncharacterized protein); A0A453F227 (Uncharacterized protein); A0A453M128 (Uncharacterized protein) -> Mixed, incl. SNF2 domain-containing protein CLSY/DRD1, and Annealing activity
A0A452Z1E3 (Uncharacterized protein); A0A453AKB8 (Uncharacterized protein); A0A453EJ22 (Uncharacterized protein); A0A453IUT5 (Uncharacterized protein); A0A453SJ56 (Uncharacterized protein) -> SNF2 domain-containing protein CLSY/DRD1, and DNA alkylation
A0A452Y4K8 (Uncharacterized protein); A0A453HRT3 (Uncharacterized protein); A0A453K9J3 (Uncharacterized protein); A0A453LN31 (Uncharacterized protein); A0A453QT61 (Uncharacterized protein) -> Deactivation of the beta-catenin transactivating complex, and ISWI-type complex
A0A452XHL4 (Uncharacterized protein); A0A452ZV66 (Uncharacterized protein); A0A453BBZ1 (RNA_pol_A_bac domain-containing protein); A0A453BQI8 (Uncharacterized protein); A0A453E353 (Uncharacterized protein); A0A453H314 (50S ribosomal protein L20); A0A453I0Q8 (Ribosomal_S7 domain-containing protein); A0A453IG96 (Uncharacterized protein); A0A453JY47 (Uncharacterized protein); A0A453Q5D5 (RIBOSOMAL_L9 domain-containing protein); A0A453R7V1 (Uncharacterized protein); A0A453REQ2 (Uncharacterized protein) -> Mostly uncharacterized, incl. Protein unfolding, and Ribosomal L28 family
A0A453BQI8 (Uncharacterized protein); A0A453E353 (Uncharacterized protein); A0A453IG96 (Uncharacterized protein); A0A453JY47 (Uncharacterized protein); A0A453R7V1 (Uncharacterized protein) -> Mixed, incl. Ribosomal protein S15, and Ribosomal protein S8
A0A452XC99 (Uncharacterized protein); A0A452XDJ7 (RNA_pol_Rpb2_6 domain-containing protein); A0A452XHE9 (Uncharacterized protein); A0A452XIN3 (TAF domain-containing protein); A0A452XLJ9 (TFIIA_gamma_N domain-containing protein); A0A452XYP4 (Helicase ATP-binding domain-containing protein); A0A452Y3B0 (Uncharacterized protein); A0A452Y444 (RNA_pol_L_2 domain-containing protein); A0A452Y4L3 (RNA_pol_Rpb2_3 domain-containing protein); A0A452Y9L1 (Transcription initiation factor IIF subunit alpha); A0A452YAB7 (Uncharacterized protein); A0A452Z1E4 (Protein kinase domain-containing protein); A0A452ZGL5 (TFIIB-type domain-containing protein); A0A452ZI17 (Uncharacterized protein); A0A453A0G9 (Helicase ATP-binding domain-containing protein); A0A453B499 (Uncharacterized protein); A0A453BSX8 (SANTA domain-containing protein); A0A453CET8 (General transcription factor IIH subunit); A0A453D273 (TFIIA_gamma_C domain-containing protein); A0A453DFN5 (DUF4101 domain-containing protein); A0A453DGR5 (RNA polymerase II transcription factor B subunit 2); A0A453DQZ7 (TFIIE beta domain-containing protein); A0A453E769 (WD_REPEATS_REGION domain-containing protein); A0A453F4Q1 (TAFII55_N domain-containing protein); A0A453FBI4 (Uncharacterized protein); A0A453FCT8 (TAFII28 domain-containing protein); A0A453FM31 (Uncharacterized protein); A0A453FX96 (TFIID_20kDa domain-containing protein); A0A453FZ55 (TFIID_20kDa domain-containing protein); A0A453G2T1 (Uncharacterized protein); A0A453G9F4 (Uncharacterized protein); A0A453GCG1 (Uncharacterized protein); A0A453GU66 (HTH TFE/IIEalpha-type domain-containing protein); A0A453GW98 (Uncharacterized protein); A0A453HCA5 (CYCLIN domain-containing protein); A0A453HZH6 (Uncharacterized protein); A0A453IHX7 (Transcription initiation factor IIF subunit alpha); A0A453IRC6 (Uncharacterized protein); A0A453IWX9 (Transcription initiation factor IIE subunit beta); A0A453JAB7 (DNA-directed RNA polymerase subunit); A0A453JJA0 (Uncharacterized protein); A0A453KDJ7 (Uncharacterized protein); A0A453KT37 (Peptidase_M1 domain-containing protein); A0A453KWG4 (PPR_long domain-containing protein); A0A453LFP5 (TFIIB-type domain-containing protein); A0A453M1Y5 (Uncharacterized protein); A0A453M232 (Uncharacterized protein); A0A453M8A0 (Uncharacterized protein); A0A453MHB5 (Uncharacterized protein); A0A453N3I5 (Uncharacterized protein); A0A453NM22 (Uncharacterized protein); A0A453P780 (Uncharacterized protein); A0A453P9U1 (Transcription initiation factor IIE subunit beta); A0A453PG79 (Uncharacterized protein); A0A453QF75 (BTP domain-containing protein); A0A453QVG1 (MAT1 domain-containing protein); A0A453R7J5 (Uncharacterized protein); A0A453SVA7 (TAFII55_N domain-containing protein); A0A453SYB1 (Uncharacterized protein) -> Transcription initiation from RNA polymerase II promoter, and Transcription factor TFIIH holo complex
A0A452XC99 (Uncharacterized protein); A0A452XDJ7 (RNA_pol_Rpb2_6 domain-containing protein); A0A452XHE9 (Uncharacterized protein); A0A452XIN3 (TAF domain-containing protein); A0A452XLJ9 (TFIIA_gamma_N domain-containing protein); A0A452XYP4 (Helicase ATP-binding domain-containing protein); A0A452Y3B0 (Uncharacterized protein); A0A452Y444 (RNA_pol_L_2 domain-containing protein); A0A452Y9L1 (Transcription initiation factor IIF subunit alpha); A0A452YAB7 (Uncharacterized protein); A0A452Z1E4 (Protein kinase domain-containing protein); A0A452ZI17 (Uncharacterized protein); A0A453B499 (Uncharacterized protein); A0A453BSX8 (SANTA domain-containing protein); A0A453CET8 (General transcription factor IIH subunit); A0A453D273 (TFIIA_gamma_C domain-containing protein); A0A453DFN5 (DUF4101 domain-containing protein); A0A453DGR5 (RNA polymerase II transcription factor B subunit 2); A0A453DQZ7 (TFIIE beta domain-containing protein); A0A453E769 (WD_REPEATS_REGION domain-containing protein); A0A453F4Q1 (TAFII55_N domain-containing protein); A0A453FBI4 (Uncharacterized protein); A0A453FCT8 (TAFII28 domain-containing protein); A0A453FM31 (Uncharacterized protein); A0A453FX96 (TFIID_20kDa domain-containing protein); A0A453FZ55 (TFIID_20kDa domain-containing protein); A0A453G2T1 (Uncharacterized protein); A0A453G9F4 (Uncharacterized protein); A0A453GCG1 (Uncharacterized protein); A0A453GU66 (HTH TFE/IIEalpha-type domain-containing protein); A0A453GW98 (Uncharacterized protein); A0A453HCA5 (CYCLIN domain-containing protein); A0A453HZH6 (Uncharacterized protein); A0A453IHX7 (Transcription initiation factor IIF subunit alpha); A0A453IRC6 (Uncharacterized protein); A0A453IWX9 (Transcription initiation factor IIE subunit beta); A0A453JAB7 (DNA-directed RNA polymerase subunit); A0A453JJA0 (Uncharacterized protein); A0A453KDJ7 (Uncharacterized protein); A0A453KT37 (Peptidase_M1 domain-containing protein); A0A453KWG4 (PPR_long domain-containing protein); A0A453LFP5 (TFIIB-type domain-containing protein); A0A453M1Y5 (Uncharacterized protein); A0A453M232 (Uncharacterized protein); A0A453M8A0 (Uncharacterized protein); A0A453N3I5 (Uncharacterized protein); A0A453NM22 (Uncharacterized protein); A0A453P780 (Uncharacterized protein); A0A453P9U1 (Transcription initiation factor IIE subunit beta); A0A453PG79 (Uncharacterized protein); A0A453QF75 (BTP domain-containing protein); A0A453R7J5 (Uncharacterized protein); A0A453SVA7 (TAFII55_N domain-containing protein); A0A453SYB1 (Uncharacterized protein) -> Transcription initiation from RNA polymerase II promoter, and Transcription factor TFIIH holo complex
A0A452XC99 (Uncharacterized protein); A0A452XHE9 (Uncharacterized protein); A0A452XIN3 (TAF domain-containing protein); A0A452XLJ9 (TFIIA_gamma_N domain-containing protein); A0A452XYP4 (Helicase ATP-binding domain-containing protein); A0A452Y3B0 (Uncharacterized protein); A0A452Y444 (RNA_pol_L_2 domain-containing protein); A0A452Y9L1 (Transcription initiation factor IIF subunit alpha); A0A452YAB7 (Uncharacterized protein); A0A452Z1E4 (Protein kinase domain-containing protein); A0A452ZI17 (Uncharacterized protein); A0A453B499 (Uncharacterized protein); A0A453BSX8 (SANTA domain-containing protein); A0A453CET8 (General transcription factor IIH subunit); A0A453DFN5 (DUF4101 domain-containing protein); A0A453DGR5 (RNA polymerase II transcription factor B subunit 2); A0A453DQZ7 (TFIIE beta domain-containing protein); A0A453F4Q1 (TAFII55_N domain-containing protein); A0A453FBI4 (Uncharacterized protein); A0A453FCT8 (TAFII28 domain-containing protein); A0A453FM31 (Uncharacterized protein); A0A453FX96 (TFIID_20kDa domain-containing protein); A0A453FZ55 (TFIID_20kDa domain-containing protein); A0A453G9F4 (Uncharacterized protein); A0A453GCG1 (Uncharacterized protein); A0A453GU66 (HTH TFE/IIEalpha-type domain-containing protein); A0A453GW98 (Uncharacterized protein); A0A453HCA5 (CYCLIN domain-containing protein); A0A453HZH6 (Uncharacterized protein); A0A453IHX7 (Transcription initiation factor IIF subunit alpha); A0A453IWX9 (Transcription initiation factor IIE subunit beta); A0A453JAB7 (DNA-directed RNA polymerase subunit); A0A453KT37 (Peptidase_M1 domain-containing protein); A0A453KWG4 (PPR_long domain-containing protein); A0A453LFP5 (TFIIB-type domain-containing protein); A0A453M232 (Uncharacterized protein); A0A453M8A0 (Uncharacterized protein); A0A453N3I5 (Uncharacterized protein); A0A453NM22 (Uncharacterized protein); A0A453P780 (Uncharacterized protein); A0A453P9U1 (Transcription initiation factor IIE subunit beta); A0A453PG79 (Uncharacterized protein); A0A453QF75 (BTP domain-containing protein); A0A453R7J5 (Uncharacterized protein); A0A453SYB1 (Uncharacterized protein) -> Transcription initiation from RNA polymerase II promoter, and Transcription factor TFIIH holo complex
A0A452XLJ9 (TFIIA_gamma_N domain-containing protein); A0A452XYP4 (Helicase ATP-binding domain-containing protein); A0A452Y444 (RNA_pol_L_2 domain-containing protein); A0A452Y9L1 (Transcription initiation factor IIF subunit alpha); A0A452YAB7 (Uncharacterized protein); A0A452Z1E4 (Protein kinase domain-containing protein); A0A452ZI17 (Uncharacterized protein); A0A453BSX8 (SANTA domain-containing protein); A0A453CET8 (General transcription factor IIH subunit); A0A453DFN5 (DUF4101 domain-containing protein); A0A453DGR5 (RNA polymerase II transcription factor B subunit 2); A0A453DQZ7 (TFIIE beta domain-containing protein); A0A453FBI4 (Uncharacterized protein); A0A453FM31 (Uncharacterized protein); A0A453G9F4 (Uncharacterized protein); A0A453GU66 (HTH TFE/IIEalpha-type domain-containing protein); A0A453HCA5 (CYCLIN domain-containing protein); A0A453IHX7 (Transcription initiation factor IIF subunit alpha); A0A453IWX9 (Transcription initiation factor IIE subunit beta); A0A453JAB7 (DNA-directed RNA polymerase subunit); A0A453KWG4 (PPR_long domain-containing protein); A0A453M8A0 (Uncharacterized protein); A0A453N3I5 (Uncharacterized protein); A0A453P9U1 (Transcription initiation factor IIE subunit beta); A0A453PG79 (Uncharacterized protein) -> Mixed, incl. Transcription factor TFIIH holo complex, and Transcription factor TFIIF complex
A0A452XYP4 (Helicase ATP-binding domain-containing protein); A0A452Y9L1 (Transcription initiation factor IIF subunit alpha); A0A452Z1E4 (Protein kinase domain-containing protein); A0A452ZI17 (Uncharacterized protein); A0A453CET8 (General transcription factor IIH subunit); A0A453DGR5 (RNA polymerase II transcription factor B subunit 2); A0A453DQZ7 (TFIIE beta domain-containing protein); A0A453FBI4 (Uncharacterized protein); A0A453FM31 (Uncharacterized protein); A0A453G9F4 (Uncharacterized protein); A0A453GU66 (HTH TFE/IIEalpha-type domain-containing protein); A0A453HCA5 (CYCLIN domain-containing protein); A0A453IHX7 (Transcription initiation factor IIF subunit alpha); A0A453IWX9 (Transcription initiation factor IIE subunit beta); A0A453KWG4 (PPR_long domain-containing protein); A0A453N3I5 (Uncharacterized protein); A0A453P9U1 (Transcription initiation factor IIE subunit beta) -> Transcription factor TFIIH holo complex, and Transcription factor TFIIF complex
A0A452XYP4 (Helicase ATP-binding domain-containing protein); A0A452Z1E4 (Protein kinase domain-containing protein); A0A453CET8 (General transcription factor IIH subunit); A0A453DGR5 (RNA polymerase II transcription factor B subunit 2); A0A453FBI4 (Uncharacterized protein); A0A453G9F4 (Uncharacterized protein); A0A453GU66 (HTH TFE/IIEalpha-type domain-containing protein); A0A453HCA5 (CYCLIN domain-containing protein); A0A453KWG4 (PPR_long domain-containing protein); A0A453N3I5 (Uncharacterized protein) -> Transcription factor TFIIH holo complex
A0A452XYP4 (Helicase ATP-binding domain-containing protein); A0A453CET8 (General transcription factor IIH subunit); A0A453DGR5 (RNA polymerase II transcription factor B subunit 2); A0A453GU66 (HTH TFE/IIEalpha-type domain-containing protein); A0A453N3I5 (Uncharacterized protein) -> Transcription factor TFIIH core complex, and DEAD_2
A0A452Y444 (RNA_pol_L_2 domain-containing protein); A0A453BSX8 (SANTA domain-containing protein); A0A453DFN5 (DUF4101 domain-containing protein); A0A453JAB7 (DNA-directed RNA polymerase subunit); A0A453M8A0 (Uncharacterized protein) -> C2C2 Zinc finger, and ARC6, IMS domain
A0A452XC99 (Uncharacterized protein); A0A452XHE9 (Uncharacterized protein); A0A452XIN3 (TAF domain-containing protein); A0A452Y3B0 (Uncharacterized protein); A0A453F4Q1 (TAFII55_N domain-containing protein); A0A453FCT8 (TAFII28 domain-containing protein); A0A453FX96 (TFIID_20kDa domain-containing protein); A0A453FZ55 (TFIID_20kDa domain-containing protein); A0A453HZH6 (Uncharacterized protein); A0A453KT37 (Peptidase_M1 domain-containing protein); A0A453NM22 (Uncharacterized protein); A0A453P780 (Uncharacterized protein); A0A453QF75 (BTP domain-containing protein); A0A453R7J5 (Uncharacterized protein); A0A453SYB1 (Uncharacterized protein) -> Transcription factor TFIID complex
A0A452XC99 (Uncharacterized protein); A0A452XIN3 (TAF domain-containing protein); A0A452Y3B0 (Uncharacterized protein); A0A453F4Q1 (TAFII55_N domain-containing protein); A0A453FCT8 (TAFII28 domain-containing protein); A0A453HZH6 (Uncharacterized protein); A0A453KT37 (Peptidase_M1 domain-containing protein); A0A453P780 (Uncharacterized protein); A0A453QF75 (BTP domain-containing protein); A0A453R7J5 (Uncharacterized protein) -> Transcription factor TFIID complex
A0A452XC99 (Uncharacterized protein); A0A452XIN3 (TAF domain-containing protein); A0A453FCT8 (TAFII28 domain-containing protein); A0A453KT37 (Peptidase_M1 domain-containing protein); A0A453QF75 (BTP domain-containing protein) -> RNA polymerase II preinitiation complex assembly
A0A453E769 (WD_REPEATS_REGION domain-containing protein); A0A453G2T1 (Uncharacterized protein); A0A453JJA0 (Uncharacterized protein); A0A453KDJ7 (Uncharacterized protein); A0A453SVA7 (TAFII55_N domain-containing protein) -> Mixed, incl. TAFII55 protein conserved region, and TATA-box binding protein, eukaryotic
A0A452XHL4 (Uncharacterized protein); A0A452ZV66 (Uncharacterized protein); A0A453H314 (50S ribosomal protein L20); A0A453Q5D5 (RIBOSOMAL_L9 domain-containing protein); A0A453REQ2 (Uncharacterized protein) -> Mixed, incl. Protein unfolding, and Ribosomal L28 family
A0A452Y4L3 (RNA_pol_Rpb2_3 domain-containing protein); A0A452ZGL5 (TFIIB-type domain-containing protein); A0A453A0G9 (Helicase ATP-binding domain-containing protein); A0A453MHB5 (Uncharacterized protein); A0A453QVG1 (MAT1 domain-containing protein) -> Mixed, incl. Nucleotide-excision repair factor 3 complex, and Helicase-like, DEXD box c2 type
A0A452XUR6 (RNA_pol_Rpb2_6 domain-containing protein); A0A452XWW6 (RTR1-type domain-containing protein); A0A452Y2D8 (SHS2_Rpb7-N domain-containing protein); A0A452Z2G1 (Uncharacterized protein); A0A452ZGJ8 (TFIIB-type domain-containing protein); A0A453AQ52 (Uncharacterized protein); A0A453B1L5 (Spt4 domain-containing protein); A0A453B3C1 (Uncharacterized protein); A0A453C013 (Uncharacterized protein); A0A453C9G6 (Uncharacterized protein); A0A453CB46 (Uncharacterized protein); A0A453D9P0 (DNA-directed RNA polymerase subunit beta); A0A453GTZ0 (DNA-directed RNA polymerase subunit); A0A453H330 (Uncharacterized protein); A0A453JZ38 (DNA-directed RNA polymerase subunit); A0A453K7K8 (Uncharacterized protein); A0A453K855 (TFIIS N-terminal domain-containing protein); A0A453L4S5 (RNA_pol_L_2 domain-containing protein); A0A453MW05 (RPOL4c domain-containing protein); A0A453MZK5 (RPOL4c domain-containing protein); A0A453N1F1 (Uncharacterized protein); A0A453T734 (RPOLD domain-containing protein) -> Mixed, incl. RNA polymerase II, core complex, and DNA-directed RNA polymerase II subunit Rpb4-like
